Exchange and demand reactions in Bellilinea caldifistulae GOMI 1
Subsystem of EMBL GEMs Bellilinea caldifistulae GOMI 1, a genome-scale metabolic model of Bellilinea caldifistulae GOMI 1. It holds 113 reactions.

Boundary reactions, extracellular space, both ways: D-Glucose; H2O; 2-Dehydro-D-gluconate; H+; 2 Hydroxymethyl phenol; 2-Phosphoglycolate; L-Leucine; 3-Methylbutanoic acid; L-alanine-D-glutamate-meso-2,6-diaminoheptanedioate; 4-Aminobenzoate; 4-Hydroxy-benzyl alcohol; L-Alanine; Chloride; Dextrin; Acetoacetate; Acetaldehyde; Acetate; Choline; Phosphate; Ammonium; Adenine; Aminoimidazole-riboside; D-Alanyl-D-alanine; D-Alanine; L-Threonine; L-Arginine; Cys-Gly; Maltose; Maltotriose; Amylose (n=300 repeat units, alpha-1,4-glc); Fe3+; Arbutin; L-Lysine; Ornithine; Potassium; L-Proline; Beta-Alanine; Cellobiose; Butyrate (n-C4:0); Benzoate; Calcium; Cellulose (n=6 repeating units); N,N'-diacetylchitobiose; Citrate; Magnesium; Mn2+; Co2+; Zinc; Succinate; Formate; CO2; Coenzyme A; P-Cresol; Cu2+; O2; L-Cystathionine; L-Glutamate; Decanoate (n-C10:0); D-Lactate; Deoxyribose; Ethanolamine; Fe2+; D-Glucose 1-phosphate; Glycerophosphoglycerol; Alpha-D-Galactose 1-phosphate; D-Galactose; D-Glucuronate; Glycerol 3-phosphate; Glycine betaine; Glycolate; Glycogen (n=1500 repeat units) (glc alpha 1,4/6 glc); Glycerol; Hydrogen sulfide; 4-Hydroxyphenylacetate; Hydroquinone; Hexanoate (n-C6:0); Isobutyrate; L-Isoleucine; Myo-Inositol; Lactose; L-Lactate; Melibiose; Molybdate; Undecaprenyl diphosphate; NMN; Nitrite; Undecaprenyl diphosphate galactose-rhamnose-mannose-abequose-acetyl; Octanoate (n-C8:0); Phenylacetic acid; (R)-Pantothenate; O-Phospho-L-serine; Putrescine; Pyridoxine; Sulfate; Urate; L-Tryptophan; L-Valine; Spermidine; D-Ribose; Salmochelin-S4-Fe-III; Salmochelin-S4; Salicin; D-Sorbitol; Sulfite; Sulfur; Sucrose; Thiamin; Undecaprenyl phosphate; Uracil.
Boundary reactions, cytosol, leaves the system: 5'-deoxyribose; Bis-molybdopterin guanine dinucleotide; Heme O; Lipoate (protein bound).